CDP-diacylglycerol biosynthesis in Paradevosia tibetensis

Class: Phospholipid metabolism. Proteins placed by automatic annotation (unreviewed entries).

Sub-pathway: CDP-diacylglycerol from sn-glycerol 3-phosphate
Step 3 of 3: phosphatidate cytidylyltransferase (EC 2.7.7.41). Genes: FNA67_10065 (A0A5B9DMB6)
  a 1,2-diacyl-sn-glycero-3-phosphate + CTP + H(+) = a CDP-1,2-diacyl-sn-glycerol + diphosphate [RHEA:16229]
